Ethanolamine degradation in Bradyrhizobium macuxiense

Class: Amine and polyamine degradation. Proteins placed by automatic annotation (unreviewed entries).

Member: ethanolamine ammonia-lyase (EC 4.3.1.7). Genes: eutB (AS156_37430, A0A109JZI6), eutC (AS156_37440, A0A125Q9N1), eutC (FBZ93_102276, A0A560MEB7), eutB (FBZ93_102278, A0A560MED1)
  ethanolamine = acetaldehyde + NH4(+) [RHEA:15313]
